Inositol phosphate metabolism - Rhodococcus pyridinivorans SB3094
KEGG pathway rpy00562
Organism: Rhodococcus pyridinivorans SB3094 (Prokaryotes > Bacteria > Actinomycetota > Rhodococcus)
Projected from a reference pathway through KEGG orthologs, so not all of it need apply to this organism.
Class: Metabolism > Carbohydrate metabolism

Reactions
  1D-myo-Inositol 3-phosphate => myo-Inositol. 1D-myo-Inositol 3-phosphate + H2O <=> myo-Inositol + Orthophosphate (R01187, EC 3.1.3.25). Catalysed by myo-inositol-1(or 4)-monophosphatase: Y013_01845, Y013_05375.
  Inositol 1-phosphate => myo-Inositol. Inositol 1-phosphate + H2O <=> myo-Inositol + Orthophosphate (R01185, EC 3.1.3.25). Catalysed by myo-inositol-1(or 4)-monophosphatase: Y013_01845, Y013_05375.
  3-Oxopropanoate => Acetyl-CoA. 3-Oxopropanoate + CoA + NAD+ <=> Acetyl-CoA + CO2 + NADH + H+ (R00705, EC 1.2.1.18, 1.2.1.27). Catalysed by malonate-semialdehyde dehydrogenase (acetylating) / methylmalonate-semialdehyde dehydrogenase: Y013_12925, Y013_24435.
  3-Oxopropanoate => Acetyl-CoA. 3-Oxopropanoate + CoA + NADP+ <=> Acetyl-CoA + CO2 + NADPH + H+ (R00706, EC 1.2.1.18). Catalysed by malonate-semialdehyde dehydrogenase (acetylating) / methylmalonate-semialdehyde dehydrogenase: Y013_12925, Y013_24435.
  Glycerone phosphate => D-Glyceraldehyde 3-phosphate. D-Glyceraldehyde 3-phosphate <=> Glycerone phosphate (R01015, EC 5.3.1.1). Catalysed by triosephosphate isomerase (TIM): Y013_02550.
  1D-myo-Inositol 3-phosphate => 1-Phosphatidyl-1D-myo-inositol 3-phosphate. 1D-myo-Inositol 3-phosphate + CDP-diacylglycerol <=> 1-Phosphatidyl-1D-myo-inositol 3-phosphate + CMP (R13328, EC 2.7.8.-). Catalysed by phosphatidylinositol phosphate synthase: Y013_02050.
  myo-Inositol 4-phosphate => myo-Inositol. myo-Inositol 4-phosphate + H2O <=> myo-Inositol + Orthophosphate (R01186, EC 3.1.3.25). Catalysed by myo-inositol-1(or 4)-monophosphatase: Y013_01845, Y013_05375.
  D-Glucose 6-phosphate <=> 1D-myo-Inositol 3-phosphate (R07324, EC 5.5.1.4). Catalysed by myo-inositol-1-phosphate synthase: Y013_16020.
